Organism: Paremcibacter congregatus. Proteins placed by automatic annotation (unreviewed entries).

Other members. Genes: lspA (CRD36_09820, A0A2G4YRV7)

Pathway: lipoprotein biosynthesis (signal peptide cleavage) (protein modification) in Paremcibacter congregatus.
